Organism: Streptococcus infantis ATCC 700779. Proteins placed by automatic annotation (unreviewed entries).

Sub-pathway: (S)-dihydroorotate from bicarbonate
Step 1 of 3: carbamoyl-phosphate synthase (glutamine-hydrolyzing) (EC 6.3.5.5); glutaminase (EC 3.5.1.2). Genes: carA (HMPREF9423_0510, E8JYZ4)
  hydrogencarbonate + L-glutamine + 2 ATP + H2O = carbamoyl phosphate + L-glutamate + 2 ADP + phosphate + 2 H(+) [RHEA:18633]
  L-glutamine + H2O = L-glutamate + NH4(+) [RHEA:15889]
Step 1 of 3: carbamoyl-phosphate synthase (glutamine-hydrolyzing) (EC 6.3.5.5); carbamoyl-phosphate synthase (ammonia) (EC 6.3.4.16). Genes: carB (HMPREF9423_0511, E8JYZ5)
  hydrogencarbonate + L-glutamine + 2 ATP + H2O = carbamoyl phosphate + L-glutamate + 2 ADP + phosphate + 2 H(+) [RHEA:18633]
  hydrogencarbonate + NH4(+) + 2 ATP = carbamoyl phosphate + 2 ADP + phosphate + 2 H(+) [RHEA:18029]
Step 2 of 3: aspartate carbamoyltransferase (EC 2.1.3.2). Genes: pyrB (HMPREF9423_0509, E8JYZ3)
  carbamoyl phosphate + L-aspartate = N-carbamoyl-L-aspartate + phosphate + H(+) [RHEA:20013]
Step 3 of 3: dihydroorotase (EC 3.5.2.3). Genes: pyrC (HMPREF9423_0870, E8K057)
  (S)-dihydroorotate + H2O = N-carbamoyl-L-aspartate + H(+) [RHEA:24296]

Sub-pathway: orotate from (S)-dihydroorotate (NAD(+) route)
Step 1 of 1: dihydroorotate dehydrogenase (NAD(+)) (EC 1.3.1.14). Genes: pyrDB (HMPREF9423_0782, E8JZW9)
  (S)-dihydroorotate + NAD(+) = orotate + NADH + H(+) [RHEA:13513]
  (S)-dihydroorotate + A = orotate + AH2 [RHEA:18073]

Sub-pathway: UMP from orotate
Step 1 of 2: orotate phosphoribosyltransferase (EC 2.4.2.10). Genes: pyrE (HMPREF9423_0399, E8JYN3)
  orotidine 5'-phosphate + diphosphate = orotate + 5-phospho-alpha-D-ribose 1-diphosphate [RHEA:10380]
Step 2 of 2: orotidine-5'-phosphate decarboxylase (EC 4.1.1.23). Genes: pyrF (HMPREF9423_0398, E8JYN2)
  orotidine 5'-phosphate + H(+) = UMP + CO2 [RHEA:11596]

Not placed at a step:
Member: dihydroorotate oxidase (fumarate) (EC 1.3.98.1). Genes: pyrDA (HMPREF9423_0560, E8JZ97)
  (S)-dihydroorotate + fumarate = orotate + succinate [RHEA:30059]
  (S)-dihydroorotate + A = orotate + AH2 [RHEA:18073]
Other members. Genes: pyrK (HMPREF9423_0781, E8JZW8)

Pathway: UMP biosynthesis via de novo pathway (pyrimidine metabolism) in Streptococcus infantis ATCC 700779.
